Pathway: Glycosaminoglycan biosynthesis - chondroitin sulfate / dermatan sulfate - Rhagoletis zephyria (snowberry fruit fly)
KEGG pathway rze00532
Organism: Rhagoletis zephyria (snowberry fruit fly) (Eukaryotes > Animals > Insects > Diptera)
The steps and any description are KEGG's general ones. This genome's genes are matched to them by orthology.
Class: Metabolism > Glycan biosynthesis and metabolism

Glycosaminoglycan biosynthesis, linkage tetrasaccharide (module M00057, complete in this genome)
(1) [Protein]-L-serine => (Xyl)1 (Ser)1. UDP-D-xylose + [Protein]-L-serine <=> UDP + G00154 (R05925, EC 2.4.2.26). Catalysed by protein xylosyltransferase: oxt (108359775).
(2) (Xyl)1 (Ser)1 => (Gal)1 (Xyl)1 (Ser)1. UDP-D-galactose + G00154 <=> UDP + G00155 (R05926, EC 2.4.1.133). Catalysed by xylosylprotein 4-beta-galactosyltransferase: LOC108381530 (108381530), LOC108374403 (108374403).
(3) (Gal)1 (Xyl)1 (Ser)1 => (Gal)2 (Xyl)1 (Ser)1. UDP-D-galactose + G00155 <=> UDP + G00156 (R05927, EC 2.4.1.134). Catalysed by galactosylxylosylprotein 3-beta-galactosyltransferase: 108374143, 108365364.
(4) (Gal)2 (Xyl)1 (Ser)1 => (Gal)2 (GlcA)1 (Xyl)1 (Ser)1. UDP-D-glucuronate + G00156 <=> UDP + G00157 (R05928, EC 2.4.1.135). Catalysed by galactosylgalactosylxylosylprotein 3-beta-glucuronosyltransferase 3: GlcAT-I (108380978), 108355037.

Glycosaminoglycan biosynthesis, chondroitin sulfate backbone (module M00058, partly present)
(1) (Gal)2 (GlcA)1 (Xyl)1 (Ser)1 => (Gal)2 (GalNAc)1 (GlcA)1 (Xyl)1 (Ser)1. Reaction R05929. No gene is listed for this step.
(2) (Gal)2 (GalNAc)1 (GlcA)1 (Xyl)1 (Ser)1 => (Gal)2 (GalNAc)1 (GlcA)2 (Xyl)1 (Ser)1. UDP-D-glucuronate + G00158 <=> UDP + G00159 (R05931, EC 2.4.1.226). Catalysed by chondroitin polymerizing factor: Chpf (108366164); chondroitin sulfate synthase: 108377302.
(3) (Gal)2 (GalNAc)1 (GlcA)2 (Xyl)1 (Ser)1 => (Gal)2 (GalNAc)2 (GlcA)2 (Xyl)1 (Ser)1. UDP-N-acetyl-D-galactosamine + G00159 <=> UDP + G00160 (R05932, EC 2.4.1.175). Catalysed by chondroitin polymerizing factor: Chpf; chondroitin sulfate synthase: 108377302.

Other genes on the map
* LOC108364334 (108364334): carbohydrate sulfotransferase 11 [K01017; EC 2.8.2.5]

Modules complete in this genome
* Glycosaminoglycan biosynthesis, linkage tetrasaccharide (M00057)
